Organism: Runella rosea. Proteins placed by automatic annotation (unreviewed entries).

Other members. Genes: DR864_20900 (A0A344TN09)

Pathway: nitrate reduction (assimilation) (nitrogen metabolism) in Runella rosea.
